Alpha-ribazole biosynthesis in Yoonia rosea

Class: Nucleoside biosynthesis. Proteins placed by automatic annotation (unreviewed entries).

Sub-pathway: alpha-ribazole from 5,6-dimethylbenzimidazole
Step 1 of 2: nicotinate-nucleotide--dimethylbenzimidazole phosphoribosyltransferase (EC 2.4.2.21). Genes: cobT (SAMN05421665_1334, A0A1R3WUN6)
  5,6-dimethylbenzimidazole + nicotinate beta-D-ribonucleotide = alpha-ribazole 5'-phosphate + nicotinate + H(+) [RHEA:11196]
